A KEGG organism pathway
Organism: Pseudomonas tohonis (Prokaryotes > Bacteria > other Gammaproteobacteria > Pseudomonas)
The steps and any description are KEGG's general ones. This genome's genes are matched to them by orthology.

## Reactions
- L-Tyrosine => L-Tyrosyl-tRNA(Tyr). ATP + L-Tyrosine + tRNA(Tyr) <=> AMP + Diphosphate + L-Tyrosyl-tRNA(Tyr) (R02918, EC 6.1.1.1). Catalysed by tyrosyl-tRNA synthetase: tyrS (TUM18999_07870).
- L-Alanine => L-Alanyl-tRNA. ATP + L-Alanine + tRNA(Ala) <=> AMP + Diphosphate + L-Alanyl-tRNA (R03038, EC 6.1.1.7). Catalysed by alanyl-tRNA synthetase: alaS (TUM18999_42510).
- L-Arginine => L-Arginyl-tRNA(Arg). ATP + L-Arginine + tRNA(Arg) <=> AMP + Diphosphate + L-Arginyl-tRNA(Arg) (R03646, EC 6.1.1.19). Catalysed by arginyl-tRNA synthetase: argS (TUM18999_56200).
- L-Asparaginyl-tRNA(Asn) => L-Aspartyl-tRNA(Asn). L-Asparaginyl-tRNA(Asn) + L-Glutamate + Orthophosphate + ADP <=> L-Aspartyl-tRNA(Asn) + L-Glutamine + ATP + H2O (R04212, EC 6.3.5.6). Catalysed by aspartyl-tRNA(Asn)/glutamyl-tRNA(Gln) amidotransferase subunit A: gatA_1 (TUM18999_12670), TUM18999_33180; aspartyl-tRNA(Asn)/glutamyl-tRNA(Gln) amidotransferase subunit B: gatB (TUM18999_12660); aspartyl-tRNA(Asn)/glutamyl-tRNA(Gln) amidotransferase subunit C: gatC (TUM18999_12680).
- L-Cysteine => L-Cysteinyl-tRNA(Cys). ATP + L-Cysteine + tRNA(Cys) <=> AMP + Diphosphate + L-Cysteinyl-tRNA(Cys) (R03650, EC 6.1.1.16). Catalysed by cysteinyl-tRNA synthetase: cysS (TUM18999_20080).
- L-Glutamine => Glutaminyl-tRNA. ATP + L-Glutamine + tRNA(Gln) <=> AMP + Diphosphate + Glutaminyl-tRNA (R03652, EC 6.1.1.18). Catalysed by glutaminyl-tRNA synthetase: glnS (TUM18999_20070).
- Glutaminyl-tRNA => L-Glutamyl-tRNA(Gln). Glutaminyl-tRNA + L-Glutamate + Orthophosphate + ADP <=> L-Glutamyl-tRNA(Gln) + L-Glutamine + ATP + H2O (R03905, EC 6.3.5.7). Catalysed by aspartyl-tRNA(Asn)/glutamyl-tRNA(Gln) amidotransferase subunit A: gatA_1, TUM18999_33180; aspartyl-tRNA(Asn)/glutamyl-tRNA(Gln) amidotransferase subunit B: gatB; aspartyl-tRNA(Asn)/glutamyl-tRNA(Gln) amidotransferase subunit C: gatC.
- Glycine => Glycyl-tRNA(Gly). ATP + Glycine + tRNA(Gly) <=> AMP + Diphosphate + Glycyl-tRNA(Gly) (R03654, EC 6.1.1.14). Catalysed by glycyl-tRNA synthetase alpha chain: glyQ (TUM18999_00090); glycyl-tRNA synthetase beta chain: glyS (TUM18999_00080).
- L-Histidine => L-Histidyl-tRNA(His). ATP + L-Histidine + tRNA(His) <=> AMP + Diphosphate + L-Histidyl-tRNA(His) (R03655, EC 6.1.1.21). Catalysed by histidyl-tRNA synthetase: hisS (TUM18999_49410).
- L-Isoleucine => L-Isoleucyl-tRNA(Ile). ATP + L-Isoleucine + tRNA(Ile) <=> AMP + Diphosphate + L-Isoleucyl-tRNA(Ile) (R03656, EC 6.1.1.5). Catalysed by isoleucyl-tRNA synthetase: ileS (TUM18999_11750).
- L-Leucine => L-Leucyl-tRNA. ATP + L-Leucine + tRNA(Leu) <=> AMP + Diphosphate + L-Leucyl-tRNA (R03657, EC 6.1.1.4). Catalysed by leucyl-tRNA synthetase: leuS (TUM18999_09780).
- L-Lysine => L-Lysyl-tRNA. ATP + L-Lysine + tRNA(Lys) <=> AMP + Diphosphate + L-Lysyl-tRNA (R03658, EC 6.1.1.6). Catalysed by lysyl-tRNA synthetase, class II: lysS (TUM18999_47480).
- L-Methionine => L-Methionyl-tRNA. ATP + L-Methionine + tRNA(Met) <=> AMP + Diphosphate + L-Methionyl-tRNA (R03659, EC 6.1.1.10). Catalysed by methionyl-tRNA synthetase: metG (TUM18999_47910).
- L-Methionyl-tRNA + 10-Formyltetrahydrofolate <=> Tetrahydrofolate + N-Formylmethionyl-tRNA (R03940, EC 2.1.2.9). Catalysed by methionyl-tRNA formyltransferase: fmt (TUM18999_00170).
- L-Phenylalanine => L-Phenylalanyl-tRNA(Phe). ATP + L-Phenylalanine + tRNA(Phe) <=> AMP + Diphosphate + L-Phenylalanyl-tRNA(Phe) (R03660, EC 6.1.1.20). Catalysed by phenylalanyl-tRNA synthetase alpha chain: pheS (TUM18999_20880); phenylalanyl-tRNA synthetase beta chain: pheT (TUM18999_20890).
- L-Proline => L-Prolyl-tRNA(Pro). ATP + L-Proline + tRNA(Pro) <=> AMP + Diphosphate + L-Prolyl-tRNA(Pro) (R03661, EC 6.1.1.15). Catalysed by prolyl-tRNA synthetase: proS (TUM18999_45310).
- L-Serine => L-Seryl-tRNA(Ser). ATP + L-Serine + tRNA(Ser) <=> AMP + Diphosphate + L-Seryl-tRNA(Ser) (R03662, EC 6.1.1.11). Catalysed by seryl-tRNA synthetase: serS (TUM18999_26410).
- L-Threonine => L-Threonyl-tRNA(Thr). ATP + L-Threonine + tRNA(Thr) <=> AMP + Diphosphate + L-Threonyl-tRNA(Thr) (R03663, EC 6.1.1.3). Catalysed by threonyl-tRNA synthetase: thrS (TUM18999_20840).
- L-Tryptophan => L-Tryptophanyl-tRNA(Trp). ATP + L-Tryptophan + tRNA(Trp) <=> AMP + Diphosphate + L-Tryptophanyl-tRNA(Trp) (R03664, EC 6.1.1.2). Catalysed by tryptophanyl-tRNA synthetase: trpS (TUM18999_13130).
- L-Valine => L-Valyl-tRNA(Val). ATP + L-Valine + tRNA(Val) <=> AMP + Diphosphate + L-Valyl-tRNA(Val) (R03665, EC 6.1.1.9). Catalysed by valyl-tRNA synthetase: valS (TUM18999_49710).
- L-Aspartate => L-Aspartyl-tRNA(Asp). tRNA(Asp) + L-Aspartate + ATP <=> L-Aspartyl-tRNA(Asp) + Diphosphate + AMP (R05577, EC 6.1.1.12). Catalysed by aspartyl-tRNA synthetase: aspS (TUM18999_45210).
- L-Glutamate => L-Glutamyl-tRNA(Glu). tRNA(Glu) + L-Glutamate + ATP <=> L-Glutamyl-tRNA(Glu) + Diphosphate + AMP (R05578, EC 6.1.1.17). Catalysed by glutamyl-tRNA synthetase: gltX (TUM18999_16900).
- L-Serine => L-Seryl-tRNA(Sec). ATP + L-Serine + tRNA(Sec) <=> AMP + Diphosphate + L-Seryl-tRNA(Sec) (R08218, EC 6.1.1.11). Catalysed by seryl-tRNA synthetase: serS.

## Other genes on the map
- TUM18999_t00130: tRNA-Ala [K14218]
- TUM18999_t00150: tRNA-Ala [K14218]
- TUM18999_t00030: tRNA-Ala [K14218]
- TUM18999_t00270: tRNA-Ala [K14218]
- TUM18999_t00560: tRNA-Ala [K14218]
- TUM18999_t00650: tRNA-Ala [K14218]
- TUM18999_t00210: tRNA-Arg [K14219]
- TUM18999_t00420: tRNA-Arg [K14219]
- TUM18999_t00430: tRNA-Arg [K14219]
- TUM18999_t00640: tRNA-Arg [K14219]
- TUM18999_t00410: tRNA-Arg [K14219]
- TUM18999_t00080: tRNA-Asn [K14220]
- TUM18999_t00120: tRNA-Asn [K14220]
- TUM18999_t00180: tRNA-Asp [K14221]
- TUM18999_t00190: tRNA-Asp [K14221]
- TUM18999_t00460: tRNA-Asp [K14221]
- TUM18999_t00310: tRNA-Cys [K14222]
- TUM18999_t00530: tRNA-Gln [K14223]
- TUM18999_t00540: tRNA-Gln [K14223]
- TUM18999_t00140: tRNA-Glu [K14224]
- TUM18999_t00160: tRNA-Glu [K14224]
- TUM18999_t00360: tRNA-Glu [K14224]
- TUM18999_t00380: tRNA-Glu [K14224]
- TUM18999_t00400: tRNA-Glu [K14224]
- TUM18999_t00300: tRNA-Gly [K14225]
- TUM18999_t00350: tRNA-Gly [K14225]
- TUM18999_t00370: tRNA-Gly [K14225]
- TUM18999_t00390: tRNA-Gly [K14225]
- TUM18999_t00050: tRNA-Gly [K14225]
- TUM18999_t00510: tRNA-Gly [K14225]
- TUM18999_t00220: tRNA-His [K14226]
- TUM18999_t00020: tRNA-Ile [K14227]
- TUM18999_t00260: tRNA-Ile [K14227]
- TUM18999_t00570: tRNA-Ile [K14227]
- TUM18999_t00660: tRNA-Ile [K14227]
- TUM18999_t00600: tRNA-Leu [K14228]
- TUM18999_t00610: tRNA-Leu [K14228]
- TUM18999_t00320: tRNA-Leu [K14228]
- TUM18999_t00230: tRNA-Leu [K14228]
- TUM18999_t00520: tRNA-Leu [K14228]
- TUM18999_t00590: tRNA-Leu [K14228]
- TUM18999_t00100: tRNA-Lys [K14229]
- TUM18999_t00490: tRNA-Lys [K14229]
- TUM18999_t00500: tRNA-Met [K14230]
- TUM18999_t00580: tRNA-Met [K14230]
- TUM18999_t00010: tRNA-Met [K14230]
- TUM18999_t00550: tRNA-Met [K14230]
- TUM18999_t00620: tRNA-Phe [K14231]
- TUM18999_t00200: tRNA-Pro [K14232]
- TUM18999_t00250: tRNA-Pro [K14232]
- TUM18999_t00090: tRNA-Pro [K14232]
- TUM18999_t00440: tRNA-Ser [K14233]
- TUM18999_t00290: tRNA-Ser [K14233]
- TUM18999_t00280: tRNA-Ser [K14233]
- TUM18999_t00480: tRNA-Ser [K14233]
- TUM18999_t00110: tRNA-Thr [K14234]
- TUM18999_t00060: tRNA-Thr [K14234]
- TUM18999_t00630: tRNA-Thr [K14234]
- TUM18999_t00070: tRNA-Trp [K14235]
- TUM18999_t00040: tRNA-Tyr [K14236]
- TUM18999_t00170: tRNA-Val [K14237]
- TUM18999_t00470: tRNA-Val [K14237]
- TUM18999_t00240: tRNA-Val [K14237]

This pathway is Aminoacyl-tRNA biosynthesis - Pseudomonas tohonis.
KEGG pathway ptw00970
Class: Genetic Information Processing > Translation
